Ectoine biosynthesis in Pseudooceanicola batsensis HTCC2597

Class: Amine and polyamine biosynthesis. Proteins placed by automatic annotation (unreviewed entries).

Sub-pathway: L-ectoine from L-aspartate 4-semialdehyde
Step 1 of 3: diaminobutyrate--2-oxoglutarate transaminase (EC 2.6.1.76). Genes: OB2597_05480 (A3TST1)
  L-2,4-diaminobutanoate + 2-oxoglutarate = L-aspartate 4-semialdehyde + L-glutamate [RHEA:11160]
Step 2 of 3: diaminobutyrate acetyltransferase (EC 2.3.1.178). Genes: ectA (OB2597_05475, A3TST0)
  L-2,4-diaminobutanoate + acetyl-CoA = (2S)-4-acetamido-2-aminobutanoate + CoA + H(+) [RHEA:16901]
Step 3 of 3: ectoine synthase (EC 4.2.1.108). Genes: ectC (OB2597_05485, A3TST2)
  (2S)-4-acetamido-2-aminobutanoate = L-ectoine + H2O [RHEA:17281]
